Pathway: Novobiocin biosynthesis - Methylomarinum roseum
KEGG pathway mech00401
Organism: Methylomarinum roseum (Prokaryotes > Bacteria > other Gammaproteobacteria > Methylomarinum)
The steps and any description are KEGG's general ones. This genome's genes are matched to them by orthology.
Class: Metabolism > Biosynthesis of other secondary metabolites

Reactions:
* L-Tyrosine <=> 3-(4-Hydroxyphenyl)pyruvate. L-Tyrosine + 2-Oxoglutarate <=> 3-(4-Hydroxyphenyl)pyruvate + L-Glutamate (R00734, EC 2.6.1.1, 2.6.1.9). Catalysed by aspartate aminotransferase: Q9L42_016305; histidinol-phosphate aminotransferase: hisC (Q9L42_007335), hisC (Q9L42_015450).
* Prephenate => 3-(4-Hydroxyphenyl)pyruvate. Prephenate + NAD+ <=> 3-(4-Hydroxyphenyl)pyruvate + CO2 + NADH + H+ (R01728, EC 1.3.1.12). Catalysed by prephenate dehydrogenase: Q9L42_015445.
